Selenocysteinyl-tRNA(Sec) biosynthesis in Mycolicibacterium hippocampi

Class: Aminoacyl-tRNA biosynthesis. Proteins placed by automatic annotation (unreviewed entries).

Sub-pathway: L-seryl-tRNA(Sec) from L-serine and tRNA(Sec)
Step 1 of 1: serine--tRNA ligase (EC 6.1.1.11). Genes: serS (MHIP_05620, A0A7I9ZGV1), serS (HLY00_1127, A0A850PTL4)
  tRNA(Sec) + L-serine + ATP = L-seryl-tRNA(Sec) + AMP + diphosphate + H(+) [RHEA:42580]
  tRNA(Ser) + L-serine + ATP = L-seryl-tRNA(Ser) + AMP + diphosphate + H(+) [RHEA:12292]
